2315334.3 (emmamglass/ProbioticsAndWomensHealth): Pyruvate metabolism
Organism: Helicobacter burdigaliensis
6 reactions and 8 genes.
The model file names no subsystems; reactions are grouped by the subsystem or pathway that their identifiers have in BiGG, VMH, KEGG or MetaCyc, so a group may be only a fragment of its pathway.
Gene identifiers with a prefix, such as had:CDV25_07620, appear to be sequence matches in KEGG and can belong to other species.

- L-Malate + NADP ⇌ NADPH + CO2 + Pyruvate in the cytosol. Malate Dehydrogenase (Oxaloacetate Decarboxylating) (Nadp+) (EC 1.1.1.40), encoded by had:CDV25_07620.
- H2O + ATP + Pyruvate → Phosphate + AMP + Phosphoenolpyruvate + 3 H+ in the cytosol. ATP:pyruvate, water phosphotransferase (EC 2.7.9.2), encoded by bsu:BSU35190 or wsu:WS0826.
- H2O + CO2 + Phosphoenolpyruvate ⇌ Phosphate + Oxaloacetate + H+ in the cytosol. Phosphoenolpyruvate Carboxylase (EC 4.1.1.31), encoded by had:CDV25_06085.
- FAD + L-Malate ⇌ FADH2 + Oxaloacetate in the cytosol. (S)-Malate:(acceptor) oxidoreductase (EC 1.1.5.4), encoded by had:CDV25_01845.
- (R)-S-Lactoylglutathione + H2O ⇌ D-Lactate + GSH + H+ in the cytosol. Glyoxalase Ii (EC 3.1.2.6), encoded by haxi:HAALTHF_35130n or had:CDV25_06880.
- H2O + Acetylphosphate → Phosphate + Acetate + H+ in the cytosol. Acylphosphatase (EC 3.6.1.7), encoded by vil:CFK37_15155.

Genes: had:CDV25_07620, had:CDV25_01845, haxi:HAALTHF_35130n, had:CDV25_06880, had:CDV25_06085, bsu:BSU35190, wsu:WS0826, vil:CFK37_15155